Clostridium sp. 001
===================

Carbohydrate-active enzymes of this genome, by CAZy family (locus or protein name [GenBank protein]).
Taxonomy ID: 1970093
Lineage: cellular organisms; Bacteria; Bacillati; Bacillota; Clostridia; Eubacteriales; Clostridiaceae; Clostridium; unclassified Clostridium
Glycoside Hydrolases (GH) in 14 proteins; GlycosylTransferases (GT) in 43 proteins; Carbohydrate Esterases (CE) in 8 proteins; Carbohydrate-Binding Modules (CBM) in 7 proteins

GH18
  B5S50_20685 [QXE21073.1]
  B5S50_20175 [QXE21321.1]
GH23
  B5S50_07835 [QXE18740.1]
  B5S50_06135 [QXE21209.1]
GH24
  B5S50_14925 [QXE20011.1]
GH25
  B5S50_04865 [QXE21198.1]
GH28
  B5S50_04515 [QXE18159.1]
GH73
  B5S50_11595 [QXE19408.1]
GH113
  B5S50_20155 [QXE21320.1]
GH130
  B5S50_13920 [QXE19834.1]
GHnc
  B5S50_18855 [QXE20743.1]
GT1
  B5S50_04490 [QXE18154.1]
  B5S50_18310 [QXE20647.1]
GT2
  B5S50_13135 [QXE19692.1]
  B5S50_13075 [QXE19680.1]
  B5S50_00580 [QXE17461.1]
  B5S50_06420 [QXE18504.1]
  B5S50_13580 [QXE19772.1]
  B5S50_17410 [QXE20474.1]
  B5S50_16115 [QXE20236.1]
  B5S50_16170 [QXE20244.1]
  B5S50_20265 [QXE20995.1]
  B5S50_06095 [QXE21208.1]
GT4
  B5S50_06425 [QXE18505.1]
  B5S50_13645 [QXE19783.1]
  B5S50_06430 [QXE18506.1]
  B5S50_03310 [QXE17952.1]
  B5S50_13555 [QXE19767.1]
  B5S50_11760 [QXE19441.1]
  B5S50_13570 [QXE19770.1]
  B5S50_11785 [QXE19446.1]
  B5S50_06370 [QXE18494.1]
  B5S50_13590 [QXE19774.1]
  B5S50_13650 [QXE19784.1]
  B5S50_20250 (fragment) [QXE20992.1]
  B5S50_20560 [QXE21050.1]
  B5S50_20570 [QXE21052.1]
GT4+GT2
  B5S50_16120 [QXE20237.1]
GT26
  B5S50_06350 [QXE18491.1]
  B5S50_13550 [QXE21264.1]
GT28
  B5S50_15955 [QXE20205.1]
GT51
  B5S50_06315 [QXE18484.1]
  B5S50_19005 [QXE20770.1]
GT84+GH189+GH94
  B5S50_08600 [QXE18887.1]
GT108
  B5S50_13915 [QXE19833.1]
GT118
  B5S50_13670 [QXE19788.1]
GT119
  B5S50_16535 [QXE20312.1]
  B5S50_14625 [QXE19955.1]
  B5S50_19235 [QXE20816.1]
  B5S50_12675 [QXE19607.1]
GT121
  B5S50_06375 [QXE18495.1]
GT133
  B5S50_06415 [QXE18503.1]
GTnc
  B5S50_13695 [QXE19793.1]
CE4
  B5S50_08915 [QXE18943.1]
  B5S50_14080 [QXE19864.1]
  B5S50_06660 [QXE18544.1]
  B5S50_08645 [QXE18895.1]
  B5S50_06340 [QXE18489.1]
  B5S50_03410 [QXE17972.1]
  B5S50_04060 [QXE18080.1]
  B5S50_11585 [QXE19406.1]
CBM50
  B5S50_13330 [QXE19730.1]
  B5S50_11805 [QXE19449.1]
  B5S50_14410 [QXE19915.1]
  B5S50_00690 [QXE17483.1]
  B5S50_04300 [QXE18119.1]
CBM50+CBM50
  B5S50_13190 [QXE19703.1]
CBM50+CBM50+GH18
  B5S50_03920 [QXE18058.1]